RNA biosynthesis > organelle machinery > RNA polymerase activities > plastid-encoded RNA polymerase (PEP) complex > regulatory co-factor components > component TAC18
Zostera marina, MapMan bin assignment (PLAZA 5.0)

Identifier: 15.6.1.2.3.8
Parent bin: RNA biosynthesis > organelle machinery > RNA polymerase activities > plastid-encoded RNA polymerase (PEP) complex > regulatory co-factor components

Genes assigned to this bin (1):
- Zosma06g02320
